One subsystem of Path2Models BMID000000141780, a genome-scale metabolic model of Botryotinia fuckeliana (strain B05.10): 25 reactions and 41 genes.
The model assigns no subsystems; reactions are grouped by the KEGG pathway of their KEGG reaction, so a group may be only a fragment of its pathway. Arrows are two-way because the pipeline did not curate directions.

1. Succinate:CoA ligase (ADP-forming), EC 6.2.1.4, 6.2.1.5
   ADP + phosphate + succinyl-CoA(5-) <=> CoA + succinate(2-) + ATP  (intracellular)
   Genes: Bclsc1 or BCIN_10g01530 or Bclsc2

2. Succinate:(acceptor) oxidoreductase, EC 1.3.5.1, 1.3.99.1
   H(+) + succinate(2-) + FAD <=> H(+) + FADH2 + fumarate(2-)  (intracellular)
   Genes: BCIN_05g04430 or BCIN_15g01180 or Bcsdh2 or BCIN_02g03080

3. (S)-malate hydro-lyase (fumarate-forming), EC 4.2.1.2
   H2O + fumarate(2-) <=> (S)-malate  (intracellular)
   Genes: Bcfum1

4. (S)-malate:NAD+ oxidoreductase, EC 1.1.1.299, 1.1.1.37, 1.1.1.38
   H(+) + NADH(2-) + oxaloacetate <=> NAD(+) + (S)-malate  (intracellular)
   Genes: Bcmdh1 or BCIN_16g04800

5. 5-methyltetrahydrofolate:NAD+ oxidoreductase, EC 1.5.1.20
   H(+) + NADH(2-) + (6R)-5,10-methylenetetrahydrofolate <=> 5-methyltetrahydrofolate(2-) + NAD(+)  (intracellular)
   Genes: Bcmet12 or BC1G_13785

6. isocitrate hydro-lyase (cis-aconitate-forming), EC 4.2.1.3
   H2O + cis-aconitate(3-) <=> isocitrate(3-)  (intracellular)
   Genes: Bcaco2

7. Isocitrate:NADP+ oxidoreductase (decarboxylating), EC 1.1.1.42
   CO(2) + 2-oxoglutarate + NADPH <=> NADP(+) + isocitrate(3-)  (intracellular)
   Genes: BCIN_09g00980 or Bcidh1 or Bcidh2

8. 3-hydroxypropionate:NADP+ oxidoreductase, EC 1.1.1.-, 1.1.1.298
   H(+) + 3-oxopropanoate + NADPH <=> NADP(+) + 3-hydroxypropanoate  (intracellular)
   Genes: BCIN_12g05190

9. 3-oxopropanoate:NADP+ oxidoreductase (CoA-malonylating), EC 1.2.1.-, 1.2.1.18, 1.2.1.75
   H(+) + malonyl-CoA(5-) + NADPH <=> CoA + 3-oxopropanoate + NADP(+)  (intracellular)
   Genes: BCIN_01g03020

10. 5,10-methylenetetrahydrofolate:NADP+ oxidoreductase, EC 1.5.1.5
   (6R)-5,10-methylenetetrahydrofolate + NADP(+) <=> (6R)-5,10-methenyltetrahydrofolate + NADPH  (intracellular)
   Genes: BCIN_04g03040 or Bcmtd1

11. 5,10-Methenyltetrahydrofolate 5-hydrolase (decyclizing), EC 3.5.4.9, 6.3.4.3
   H2O + (6R)-5,10-methenyltetrahydrofolate <=> H(+) + 10-formyltetrahydrofolate(2-)  (intracellular)
   Genes: BCIN_04g03040

12. Formate:tetrahydrofolate ligase (ADP-forming), EC 3.5.4.9, 6.3.4.3
   ATP + formate + (6S)-5,6,7,8-tetrahydrofolate <=> 10-formyltetrahydrofolate(2-) + ADP + phosphate  (intracellular)
   Genes: BCIN_04g03040 or Bcade8 or BCIN_01g09580

13. citrate hydro-lyase (cis-aconitate-forming), EC 4.2.1.3, 4.2.1.4
   H2O + cis-aconitate(3-) <=> citrate  (intracellular)
   Genes: Bcaco2

14. acetyl-CoA:oxaloacetate C-acetyltransferase [(pro-S)-carboxymethyl-forming, ADP-phosphorylating], EC 2.3.3.8, 4.1.3.6
   CoA + citrate + ATP <=> acetyl-CoA(4-) + oxaloacetate + ADP + phosphate  (intracellular)
   Genes: CND6 or CND16 or BCIN_02g02750 or Bccit3

15. Acetate:CoA ligase (AMP-forming), EC 6.2.1.1
   diphosphate(3-) + AMP + acetyl-CoA(4-) <=> CoA + acetate + ATP  (intracellular)
   Genes: BCIN_09g02790

16. ATP:acetate phosphotransferase, EC 2.7.2.1, 2.7.2.15
   acetyl phosphate(2-) + ADP <=> acetate + ATP  (intracellular)
   Genes: BCIN_11g01690

17. Acetyl-CoA:acetyl-CoA C-acetyltransferase, EC 2.3.1.16, 2.3.1.9
   CoA + acetoacetyl-CoA(4-) <=> 2 acetyl-CoA(4-)  (intracellular)
   Genes: BCIN_06g05400 or Bcerg10

18. Acetyl-CoA:carbon-dioxide ligase (ADP-forming), EC 6.4.1.2
   H(+) + malonyl-CoA(5-) + ADP + phosphate <=> acetyl-CoA(4-) + ATP + bicarbonate  (intracellular)
   Genes: BC1G_11289

19. Pyruvate:carbon-dioxide ligase (ADP-forming), EC 6.4.1.1
   pyruvate + ATP + bicarbonate <=> H(+) + oxaloacetate + ADP + phosphate  (intracellular)
   Genes: BCIN_01g09950

20. phosphate:oxaloacetate carboxy-lyase (adding phosphate;phosphoenolpyruvate-forming), EC 4.1.1.31
   H(+) + oxaloacetate + phosphate <=> CO(2) + H2O + phosphoenolpyruvate  (intracellular)
   Genes: Bcpck1

21. pyruvate:ferredoxin 2-oxidoreductase (CoA-acetylating), EC 1.2.7.-, 1.2.7.1
   H(+) + CO(2) + reduced ferredoxin + acetyl-CoA(4-) <=> CoA + oxidized ferredoxin + pyruvate  (intracellular)
   Genes: BCIN_07g01890 or Bcpdb1 or BCIN_02g06400 or Bclat1

22. 2-oxoglutarate:ferredoxin oxidoreductase (decarboxylating), EC 1.2.7.3
   2 H(+) + CO(2) + 2 reduced ferredoxin + succinyl-CoA(5-) <=> CoA + 2 oxidized ferredoxin + 2-oxoglutarate  (intracellular)
   Genes: Bckgd2 or BCIN_02g06400 or Bckgd1

23. ATP:pyruvate,water phosphotransferase, EC 2.7.9.2
   H2O + pyruvate + ATP <=> 2 H(+) + AMP + phosphoenolpyruvate + phosphate  (intracellular)
   Genes: Bcpic7

24. (S)-3-Hydroxybutanoyl-CoA hydro-lyase, EC 4.2.1.-, 4.2.1.116, 4.2.1.17, 4.2.1.55
   H2O + crotonoyl-CoA(4-) <=> (S)-3-hydroxybutanoyl-CoA(4-)  (intracellular)
   Genes: BCIN_03g05840

25. 3-Hydroxypropionyl-CoA hydro-lyase, EC 4.2.1.116, 4.2.1.17
   H2O + acryloyl-CoA(4-) <=> 3-hydroxypropanoyl-CoA(4-)  (intracellular)
   Genes: BCIN_03g05840

Genes: BCIN_09g02790, Bclsc1, BCIN_10g01530, Bclsc2, CND6, CND16, BCIN_02g02750, Bccit3, Bcfum1, Bcaco2, Bcmdh1, BCIN_16g04800, BCIN_01g09950, BCIN_03g05840, BCIN_06g05400, Bcerg10, BCIN_12g05190, BCIN_11g01690, BCIN_09g00980, Bcidh1, Bcidh2, BC1G_11289, BCIN_01g03020, Bcmet12, BC1G_13785, BCIN_04g03040, Bcmtd1, Bcade8, BCIN_01g09580, BCIN_07g01890, Bcpdb1, BCIN_02g06400, Bclat1, Bcpck1, Bcpic7, Bckgd2, Bckgd1, BCIN_05g04430, BCIN_15g01180, Bcsdh2, BCIN_02g03080

Subsystem: Carbon fixation pathways in prokaryotes